Isopentenyl diphosphate biosynthesis via DXP pathway in Sinorhizobium alkalisoli

Class: Isoprenoid biosynthesis. Proteins placed by automatic annotation (unreviewed entries).

Sub-pathway: isopentenyl diphosphate from 1-deoxy-D-xylulose 5-phosphate
Step 1 of 6: 1-deoxy-D-xylulose-5-phosphate reductoisomerase (EC 1.1.1.267). Genes: dxr (A8M32_12050, A0A1E3VB15)
  2-C-methyl-D-erythritol 4-phosphate + NADP(+) = 1-deoxy-D-xylulose 5-phosphate + NADPH + H(+) [RHEA:13717]
Step 3 of 6: 4-(cytidine 5'-diphospho)-2-C-methyl-D-erythritol kinase (EC 2.7.1.148). Genes: ispE (A8M32_20935, A0A1E3V5P4)
  4-CDP-2-C-methyl-D-erythritol + ATP = 4-CDP-2-C-methyl-D-erythritol 2-phosphate + ADP + H(+) [RHEA:18437]
Step 4 of 6: 2-C-methyl-D-erythritol 2,4-cyclodiphosphate synthase (EC 4.6.1.12); 2-C-methyl-D-erythritol 4-phosphate cytidylyltransferase (EC 2.7.7.60). Genes: ispDF (A8M32_07855, A0A1E3VE87)
  4-CDP-2-C-methyl-D-erythritol 2-phosphate = 2-C-methyl-D-erythritol 2,4-cyclic diphosphate + CMP [RHEA:23864]
  2-C-methyl-D-erythritol 4-phosphate + CTP + H(+) = 4-CDP-2-C-methyl-D-erythritol + diphosphate [RHEA:13429]
Step 5 of 6: (E)-4-hydroxy-3-methylbut-2-enyl-diphosphate synthase (flavodoxin) (EC 1.17.7.3). Genes: ispG (A8M32_13110, A0A1E3VBK9)
  (2E)-4-hydroxy-3-methylbut-2-enyl diphosphate + oxidized [flavodoxin] + H2O + 2 H(+) = 2-C-methyl-D-erythritol 2,4-cyclic diphosphate + reduced [flavodoxin] [RHEA:43604]
Step 6 of 6: 4-hydroxy-3-methylbut-2-enyl diphosphate reductase (EC 1.17.7.4). Genes: ispH (A8M32_21305, A0A1E3V7C4)
  isopentenyl diphosphate + 2 oxidized [2Fe-2S]-[ferredoxin] + H2O = (2E)-4-hydroxy-3-methylbut-2-enyl diphosphate + 2 reduced [2Fe-2S]-[ferredoxin] + 2 H(+) [RHEA:24488]
  dimethylallyl diphosphate + 2 oxidized [2Fe-2S]-[ferredoxin] + H2O = (2E)-4-hydroxy-3-methylbut-2-enyl diphosphate + 2 reduced [2Fe-2S]-[ferredoxin] + 2 H(+) [RHEA:24825]
